DTTP biosynthesis in Enterococcus columbae DSM 7374 = ATCC 51263

Class: Pyrimidine metabolism. Proteins placed by automatic annotation (unreviewed entries).

Member: thymidylate synthase (EC 2.1.1.45). Genes: thyA (I568_00869, S1NU51)
  dUMP + (6R)-5,10-methylene-5,6,7,8-tetrahydrofolate = 7,8-dihydrofolate + dTMP [RHEA:12104]
